Membrane bioenergetics in Leptospira kmetyi serovar Malaysia str Bejo Iso9
Subsystem of EMBL GEMs Leptospira kmetyi serovar Malaysia str Bejo Iso9, a genome-scale metabolic model of Leptospira kmetyi serovar Malaysia str Bejo Iso9. It holds 4 reactions and 2 genes.
The model file names no subsystems; reactions are grouped by the subsystem or pathway that their identifiers have in BiGG, VMH, KEGG or MetaCyc, so a group may be only a fragment of its pathway.

- FMN + H+ + NADPH => NADP+ + Flavin mononucleotide reduced in the cytosol. FMN reductase  NADPH dependent, no gene assigned.
- 2 H+ [cytosol] + 0.5 O2 [cytosol] + Menaquinol 7 [cytosol] => H2O [cytosol] + 2 H+ [extracellular space] + Menaquinone 7 [cytosol]. Menaquinol oxidase  71 protons, no gene assigned.
- H+ + NADH + Menaquinone 7 => NAD+ + Menaquinol 7 in the cytosol. NADH dehydrogenase  Menaquinone 7  no proton, encoded by WP_010575696.1 or WP_020985456.1.
- 2 H+ [cytosol] + Nitrate [cytosol] + Menaquinol 7 [cytosol] => H2O [cytosol] + Nitrite [cytosol] + 2 H+ [extracellular space] + Menaquinone 7 [cytosol]. Nitrate reductase, no gene assigned.